cinnamoyl-CoA biosynthesis

Organism: Spirodela polyrhiza
Source: SpirodelaCyc enzyme list, placed on PMN pathways by enzyme name (computationally predicted pathway/genome database)

Reaction steps:
1. L-phenylalanine => trans-cinnamate + ammonium (EC 4.3.1.25, 4.3.1.24; PHENYLALANINE-AMMONIA-LYASE-RXN)
   enzyme: phenylalanine ammonia-lyase, encoded by SPIPO1G0003500, SPIPO11G0025500, SPIPO15G0044700
2. trans-cinnamate + coenzyme A + ATP => (E)-cinnamoyl-CoA + AMP + diphosphate (EC 6.2.1; RXN-2001)
   enzyme: cinnamate:CoA ligase, encoded by SPIPO1G0050800

Genes (4): SPIPO1G0003500, SPIPO11G0025500, SPIPO15G0044700, SPIPO1G0050800

Identifier: PWY-6457
Synonyms: (E)-cinnamoyl-CoA biosynthesis; trans-cinnamoyl-coenzyme A biosynthesis; cinnamoyl-CoA biosynthesis
Pathway class: Aromatic Compound Biosynthesis; Cinnamate Biosynthesis
Linked pathways: salicylate -> volatile benzenoid biosynthesis I (ester formation); benzoyl-CoA -> volatile benzenoid biosynthesis I (ester formation)
Evidence in the reference record: experimental
References: PMID 12502351, 12082112, 12511484, 19896942

Summary (from the reference record of this pathway):
General Background (E)-cinnamoyl-CoA and the closely related compound, 4-coumaroyl-CoA are important precursors to a number of compound classes, including phenylpropanoids, flavonoids, and volatile benzenoids in plants and polyketides in plants and bacteria [PMID 12502351, 19258320]. Members of these classes can play many roles, for instance as defense, signaling, pigment, and aroma compounds. About This Pathway Both (E)-cinnamoyl-CoA and 4-coumaroyl-CoA are derived from trans-cinnamate produced from L-phenylalanine by the activity of a phenylalanine ammonia lysase (PAL). Their only structural difference is the presence of a hydroxyl group in the 4-position on the benzene ring. If the hydroxyl group is added directly to trans-cinnamate, then 4-coumaroyl-CoA can be made without a (E)-cinnamoyl-CoA intermediate (see phenylpropanoid biosynthesis, initial reactions and phenylpropanoid biosynthesis). However, as shown in this pathway, trans-cinnamate can be also be a direct substrate for a CoA ligase. In some cases, the (E)-cinnamoyl-CoA generated by this enzyme may be used directly in secondary metabolic pathways (e.g. benzoate biosynthesis I (CoA-dependent, β-oxidative), pinobanksin biosynthesis), however, it may also be used to produce 4-coumaroyl-CoA through a late hydroxylation (e.g. curcuminoid biosynthesis). Although PAL has been well-characterized in plants since its initial discovery in 1961 [PMID 14458851], it wasn't until much later than an enzyme believed to be responsible for catalyzing the second step in this pathway was first identified in bacteria [PMID 12502351]. In plants, the first step in this pathway is often rate limiting, for example, in the production of flavonoids. Therefore, expression levels and activity levels of PAL are often highly regulated and changes are induced by different stresses (rev. in [PMID 17612622], ex. in [PMID 16456646]).
